L-lysine degradation via saccharopine pathway in Pedobacter nyackensis

Class: Amino-acid degradation. Proteins placed by automatic annotation (unreviewed entries).

Sub-pathway: glutaryl-CoA from L-lysine
Step 6 of 6: dihydrolipoyllysine-residue succinyltransferase (EC 2.3.1.61). Genes: SAMN04488101_103217 (A0A1W2C9E6)
  N(6)-[(R)-dihydrolipoyl]-L-lysyl-[protein] + succinyl-CoA = N(6)-[(R)-S(8)-succinyldihydrolipoyl]-L-lysyl-[protein] + CoA [RHEA:15213]
